FMN biosynthesis in Carex littledalei

Class: Cofactor biosynthesis. Proteins placed by automatic annotation (unreviewed entries).

Other members. Genes: FCM35_KLT06717 (A0A833QUE5)
